Base excision repair - Microbulbifer agarilyticus
KEGG pathway maga03410
Organism: Microbulbifer agarilyticus (Prokaryotes > Bacteria > other Gammaproteobacteria > Microbulbifer)
The steps and any description are KEGG's general ones. This genome's genes are matched to them by orthology.
Only part of this genome's gene assignments is listed here.
Class: Genetic Information Processing > Replication and repair

## Genes
- Mag101_08335: exodeoxyribonuclease III [K01142; EC 3.1.11.2]
- Mag101_17245: exodeoxyribonuclease III [K01142; EC 3.1.11.2]
- Mag101_13585: 3-methyladenine DNA glycosylase [K01246; EC 3.2.2.20]
- ligA (Mag101_06705): DNA ligase (NAD(+)) LigA [K01972; EC 6.5.1.2]
- Mag101_00305: DNA polymerase I [K02335; EC 2.7.7.7]
- Mag101_16520: A/G-specific adenine glycosylase [K03575; EC 3.2.2.31]
- Mag101_10615: uracil-DNA glycosylase [K03648; EC 3.2.2.27]
- Mag101_17195: DNA-formamidopyrimidine glycosylase [K10563; EC 3.2.2.23, 4.2.99.18]
- Mag101_10865: endonuclease III [K10773; EC 3.2.2.-, 4.2.99.18]
- Mag101_12595: 6-O-methylguanine DNA methyltransferase [K13529; EC 3.2.2.21]
